Pathway: Glyoxylate and dicarboxylate metabolism - Phytobacter diazotrophicus
KEGG pathway pdz00630
Organism: Phytobacter diazotrophicus (Prokaryotes > Bacteria > Enterobacteria > Phytobacter)
Derived from the reference map by orthology, which does not show that the pathway is active here.
Class: Metabolism > Carbohydrate metabolism

Glyoxylate cycle (module M00012, complete in this genome)
1. Acetyl-CoA + Oxaloacetate <=> Citrate. Citrate + CoA <=> Acetyl-CoA + H2O + Oxaloacetate (R00351, EC 2.3.3.1). Catalysed by citrate synthase: HHA33_15400, HHA33_20175.
2. Citrate <=> cis-Aconitate. Citrate <=> cis-Aconitate + H2O (R01325, EC 4.2.1.3). Catalysed by aconitate hydratase: acnA (HHA33_14365); aconitate hydratase 2 / 2-methylisocitrate dehydratase: acnB (HHA33_21455), acnB (HHA33_23675).
3. cis-Aconitate <=> Isocitrate. Isocitrate <=> cis-Aconitate + H2O (R01900, EC 4.2.1.3). Catalysed by aconitate hydratase: acnA; aconitate hydratase 2 / 2-methylisocitrate dehydratase: acnB.
4. Isocitrate => Glyoxylate. Isocitrate <=> Succinate + Glyoxylate (R00479, EC 4.1.3.1). Catalysed by isocitrate/methylisocitrate lyase: aceA (HHA33_00665).
5. Acetyl-CoA + Glyoxylate <=> (S)-Malate. (S)-Malate + CoA <=> Acetyl-CoA + H2O + Glyoxylate (R00472, EC 2.3.3.9). Catalysed by malate synthase: aceB (HHA33_00670).
6. (S)-Malate <=> Oxaloacetate. (S)-Malate + NAD+ <=> Oxaloacetate + NADH + H+ (R00342, EC 1.1.1.37). Catalysed by malate dehydrogenase: mdh (HHA33_04935).

Further reactions
  Acetyl-CoA => Acetoacetyl-CoA. 2 Acetyl-CoA <=> CoA + Acetoacetyl-CoA (R00238, EC 2.3.1.9). Catalysed by acetyl-CoA C-acetyltransferase: HHA33_07060, HHA33_15475.
  2-Phosphoglycolate => Glycolate. 2-Phosphoglycolate + H2O <=> Glycolate + Orthophosphate (R01334, EC 3.1.3.18). Catalysed by phosphoglycolate phosphatase: gph (HHA33_04255).
  Hydrogen peroxide => Oxygen. 2 Hydrogen peroxide <=> Oxygen + 2 H2O (R00009, EC 1.11.1.6). Catalysed by catalase: katE (HHA33_12795).
  Glyoxylate + L-Glutamate => 2-Oxoglutarate + Glycine. Glycine + 2-Oxoglutarate <=> Glyoxylate + L-Glutamate (R00372, EC 2.6.1.-). Catalysed by 2-aminoadipate transaminase: HHA33_05575.
  Glyoxylate => Glycine. L-Alanine + Glyoxylate <=> Pyruvate + Glycine (R00369, EC 2.6.1.-). Catalysed by 2-aminoadipate transaminase: HHA33_05575.
  Glycine => L-Serine. 5,10-Methylenetetrahydrofolate + Glycine + H2O <=> Tetrahydrofolate + L-Serine (R00945, EC 2.1.2.1). Catalysed by glycine hydroxymethyltransferase: HHA33_08500.
  Hydroxypyruvate => D-Glycerate. D-Glycerate + NAD+ <=> Hydroxypyruvate + NADH + H+ (R01388, EC 1.1.1.29, 1.1.1.81). Catalysed by glycerate dehydrogenase: HHA33_22615; glyoxylate/hydroxypyruvate/2-ketogluconate reductase: ghrB (HHA33_03145); glyoxylate/hydroxypyruvate reductase: ghrA (HHA33_11890), HHA33_16630.
  Hydroxypyruvate => D-Glycerate. D-Glycerate + NADP+ <=> Hydroxypyruvate + NADPH + H+ (R01392, EC 1.1.1.79, 1.1.1.81). Catalysed by glyoxylate/hydroxypyruvate/2-ketogluconate reductase: ghrB; glyoxylate/hydroxypyruvate reductase: ghrA, HHA33_16630.
  Glycine => Ammonia. Glycine + Tetrahydrofolate + NAD+ <=> 5,10-Methylenetetrahydrofolate + Ammonia + CO2 + NADH + H+ (R01221, EC 1.4.1.27). Catalysed by glycine cleavage system P protein (glycine dehydrogenase): gcvP (HHA33_06700); dihydrolipoyl dehydrogenase: lpdA (HHA33_23685); glycine cleavage system T protein (aminomethyltransferase): gcvT (HHA33_06690); glycine cleavage system H protein: gcvH (HHA33_06695).
  Formate <=> CO2. Formate + NAD+ <=> H+ + CO2 + NADH (R00519, EC 1.17.1.9). Catalysed by formate dehydrogenase major subunit: fdnG (HHA33_01885), fdhF (HHA33_16835); formate dehydrogenase iron-sulfur subunit: fdxH (HHA33_01890); formate dehydrogenase subunit gamma: fdoI (HHA33_01895).
  Glycolaldehyde <=> Glycolate. Glycolaldehyde + NAD+ + H2O <=> Glycolate + NADH + H+ (R01333, EC 1.2.1.21). Catalysed by lactaldehyde dehydrogenase / glycolaldehyde dehydrogenase: aldA (HHA33_14670).
  Glycolate <=> Glyoxylate. Glycolate + NADP+ <=> Glyoxylate + NADPH + H+ (R00465, EC 1.1.1.79). Catalysed by glyoxylate/hydroxypyruvate/2-ketogluconate reductase: ghrB; glyoxylate/hydroxypyruvate reductase: ghrA, HHA33_16630.
  Glycolate <=> Glyoxylate. Glycolate + NAD+ <=> Glyoxylate + NADH + H+ (R00717, EC 1.1.1.29). Catalysed by glycerate dehydrogenase: HHA33_22615.
  L-Glutamate => L-Glutamine. ATP + L-Glutamate + Ammonia <=> ADP + Orthophosphate + L-Glutamine (R00253, EC 6.3.1.2). Catalysed by glutamine synthetase: glnA (HHA33_01945).
  D-Glycerate <=> 2-Hydroxy-3-oxopropanoate. D-Glycerate + NAD+ <=> 2-Hydroxy-3-oxopropanoate + NADH + H+ (R01745, EC 1.1.1.60). Catalysed by 2-hydroxy-3-oxopropionate reductase: garR (HHA33_05400).
  D-Glycerate <=> 2-Hydroxy-3-oxopropanoate. D-Glycerate + NADP+ <=> 2-Hydroxy-3-oxopropanoate + NADPH + H+ (R01747, EC 1.1.1.60). Catalysed by 2-hydroxy-3-oxopropionate reductase: garR.
  D-Glycerate => 2-Phospho-D-glycerate. D-Glycerate + ATP <=> 2-Phospho-D-glycerate + ADP (R08572, EC 2.7.1.165). Catalysed by glycerate 2-kinase: garK (HHA33_05405), HHA33_07340.
  Acetate => Acetyl-CoA. ATP + Acetate + CoA <=> AMP + Diphosphate + Acetyl-CoA (R00235, EC 6.2.1.1). Catalysed by acetyl-CoA synthetase: acs (HHA33_00290).
  (R,R)-Tartaric acid <=> Oxaloacetate. (R,R)-Tartaric acid <=> Oxaloacetate + H2O (R00339, EC 4.2.1.32). Catalysed by L(+)-tartrate dehydratase alpha subunit: ttdA (HHA33_02500); L(+)-tartrate dehydratase beta subunit: ttdB (HHA33_02495).
  4-Hydroxy-2-oxoglutarate <=> Pyruvate + Glyoxylate (R00470, EC 4.1.3.42). Catalysed by 2-dehydro-3-deoxyphosphogluconate aldolase / (4S)-4-hydroxy-2-oxoglutarate aldolase: kdgA (HHA33_18165).
  N-Formylderivatives => Formate. N-Formyl-L-glutamate + H2O <=> Formate + L-Glutamate (R00525, EC 3.5.1.68). Catalysed by N-formylglutamate deformylase: hutG (HHA33_12635).
  N-Formylderivatives => Formate. 10-Formyltetrahydrofolate + H2O <=> Formate + Tetrahydrofolate (R00944, EC 3.5.1.10). Catalysed by formyltetrahydrofolate deformylase: purU (HHA33_16270).

Compounds on the reference map, across all species
Oxygen; CO2; Ammonia; Pyruvate; Acetyl-CoA; L-Glutamate; 2-Oxoglutarate; Hydrogen peroxide; Acetate; Oxaloacetate; Glycine; Succinate; Glyoxylate; Formate; L-Glutamine; L-Serine; Succinyl-CoA; Propanoyl-CoA; Glycerone phosphate; Butanoyl-CoA; (S)-Malate; Citrate; Glycolate; Hydroxypyruvate; 3-Phospho-D-glycerate; Oxalate; D-Glycerate; Glycolaldehyde; Isocitrate; Oxalyl-CoA; Acetoacetyl-CoA; cis-Aconitate; meso-Tartaric acid; 2-Phospho-D-glycerate; (S)-Methylmalonyl-CoA; Formyl-CoA; Crotonoyl-CoA; Pentanoyl-CoA; (R,R)-Tartaric acid; Dihydroxyfumarate; 2-Phosphoglycolate; 4-Hydroxy-2-oxoglutarate; 2-Hydroxy-3-oxopropanoate; D-Ribulose 1,5-bisphosphate; (R)-Methylmalonyl-CoA; Ethylene glycol; Mesaconate; 3-Ethylmalate; 3-Oxalomalate; 3-Propylmalate; Formyl phosphate; 2-Hydroxy-3-oxoadipate; 2-Hydroxy-3-oxosuccinate; trans-2,3-Epoxysuccinate; (R)-3-Hydroxybutanoyl-CoA; L-threo-3-Methylaspartate; L-Malyl-CoA; L-erythro-3-Methylmalyl-CoA; 2-Methylfumaryl-CoA; N-Formylderivatives; (2S)-Ethylmalonyl-CoA; (2S)-Methylsuccinyl-CoA; (2R)-Ethylmalonyl-CoA; D-Ribulose 1-phosphate

Modules complete in this genome
  Glyoxylate cycle (M00012)
  Glycine cleavage system (M00621)

Related pathways
  Glycolysis / Gluconeogenesis; Citrate cycle (TCA cycle); Pentose phosphate pathway; Ascorbate and aldarate metabolism; Fatty acid degradation; Purine metabolism; Alanine, aspartate and glutamate metabolism; Glycine, serine and threonine metabolism; Pyruvate metabolism; Carbon fixation by Calvin cycle; Vitamin B6 metabolism; Nitrogen metabolism
